Target: Spatc1l
Organism: Rattus norvegicus (translated from human by orthology)
Identifier: A0A8I5Y6R1

Regulation collected from pathway and interaction resources:
- A0A0G2JSI8 regulates transcription of Spatc1l [HTRIdb; PMID 20610535]
- E2f4 regulates transcription of Spatc1l [HTRIdb; PMID 17531812]
- Binding partners, no direction known: Fsd2 [HuRI, IntAct; PMID 25416956]